Galactose metabolism in Ureibacillus terrenus

Class: Carbohydrate metabolism. Proteins placed by automatic annotation (unreviewed entries).

Member: UDP-glucose 4-epimerase (EC 5.1.3.2). Genes: galE (FKZ59_14275, A0A540UUK8), galE (FKZ59_13825, A0A540UV99)
  UDP-alpha-D-glucose = UDP-alpha-D-galactose [RHEA:22168]
